EMBL GEMs Pseudomonas anguilliseptica DSM 12111: Glycerophospholipid metabolism
Organism: Pseudomonas anguilliseptica DSM 12111
129 reactions and 24 genes.
The model file names no subsystems; reactions are grouped by the subsystem or pathway that their identifiers have in BiGG, VMH, KEGG or MetaCyc, so a group may be only a fragment of its pathway.

1. Acyl-(acyl carrier protein):phosphate acyltransferase (C12:0)
   Dodecanoyl-ACP (n-C12:0ACP) + H+ + Phosphate -> Acyl carrier protein + Dodecanoly-phosphate (n-C12:0)  (cytosol)
   Genes: WP_058066290.1 and WP_090387268.1

2. Acyl-phosphate:glycerol-3-phosphate acyltransferase (C12:0)
   Dodecanoly-phosphate (n-C12:0) + Glycerol 3-phosphate -> 1-dodecanoyl-sn-glycerol 3-phosphate + H+ + Phosphate  (cytosol)
   Genes: WP_090377548.1

3. 1-tetradecanoyl-sn-glycerol 3-phosphate O-acyltransferase (n-C12:0), EC 2.3.1.51
   1-dodecanoyl-sn-glycerol 3-phosphate + Dodecanoyl-ACP (n-C12:0ACP) -> Acyl carrier protein + 1,2-didodecanoyl-sn-glycerol 3-phosphate  (cytosol)
   Genes: WP_090382604.1 or WP_090385544.1

4. CDP-diacylglycerol synthetase (n-C12:0), EC 2.7.7.41
   CTP + H+ + 1,2-didodecanoyl-sn-glycerol 3-phosphate -> CDP-1,2-didodecanoylglycerol + Diphosphate  (cytosol)
   Genes: WP_090378713.1 or WP_090383236.1

5. Phosphatidylglycerol synthase (n-C12:0), EC 2.7.8.5
   CDP-1,2-didodecanoylglycerol + Glycerol 3-phosphate -> CMP + H+ + Phosphatidylglycerophosphate (didodecanoyl, n-C12:0)  (cytosol)
   Genes: WP_090386427.1

6. Phosphatidylglycerol phosphate phosphatase (n-C14:0), EC 3.1.3.27
   H2O + Phosphatidylglycerophosphate (didodecanoyl, n-C12:0) -> Phosphatidylglycerol (didodecanoyl, n-C12:0) + Phosphate  (cytosol)
   Genes: WP_090377238.1

7. Phosphatidylserine syntase (n-C12:0), EC 2.7.8.8
   CDP-1,2-didodecanoylglycerol + L-Serine -> CMP + H+ + Phosphatidylserine (didodecanoyl, n-C12:0)  (cytosol)
   Genes: WP_090376053.1

8. Phosphatidylserine decarboxylase (n-C12:0), EC 4.1.1.65
   H+ + Phosphatidylserine (didodecanoyl, n-C12:0) -> CO2 + Phosphatidylethanolamine (didodecanoyl, n-C12:0)  (cytosol)
   Genes: WP_090376827.1

9. Phosphatidate phosphatase (n-C12:0)
   H2O + 1,2-didodecanoyl-sn-glycerol 3-phosphate -> 1,2-Diacyl-sn-glycerol (didodecanoyl, n-C12:0) + Phosphate  (cytosol)

10. Diacylglycerol kinase (n-C12:0)
   1,2-Diacyl-sn-glycerol (didodecanoyl, n-C12:0) + ATP -> ADP + H+ + 1,2-didodecanoyl-sn-glycerol 3-phosphate  (cytosol)
   Genes: WP_090387375.1 or WP_090387581.1

11. Acylphosphatase (C12:0)
   Dodecanoly-phosphate (n-C12:0) + H2O -> Dodecanoate (n-C12:0) + 2 H+ + Phosphate  (cytosol)
   Genes: WP_090385209.1

12. Acyl-(acyl carrier protein):phosphate acyltransferase (C14:0)
   H+ + Myristoyl-ACP (n-C14:0ACP) + Phosphate -> Acyl carrier protein + Tetradecanoyl-phosphate (n-C14:0)  (cytosol)
   Genes: WP_058066290.1 and WP_090387268.1

13. Acyl-phosphate:glycerol-3-phosphate acyltransferase (C14:0)
   Glycerol 3-phosphate + Tetradecanoyl-phosphate (n-C14:0) -> 1-tetradecanoyl-sn-glycerol 3-phosphate + H+ + Phosphate  (cytosol)
   Genes: WP_090377548.1

14. 1-tetradecanoyl-sn-glycerol 3-phosphate O-acyltransferase (n-C14:0), EC 2.3.1.51
   1-tetradecanoyl-sn-glycerol 3-phosphate + Myristoyl-ACP (n-C14:0ACP) -> Acyl carrier protein + 1,2-ditetradecanoyl-sn-glycerol 3-phosphate  (cytosol)
   Genes: WP_090382604.1

15. CDP-diacylglycerol synthetase (n-C14:0), EC 2.7.7.41
   CTP + H+ + 1,2-ditetradecanoyl-sn-glycerol 3-phosphate -> CDP-1,2-ditetradecanoylglycerol + Diphosphate  (cytosol)
   Genes: WP_090378713.1

16. CDP-Diacylglycerol pyrophostatase (n-C14:0), EC 3.6.1.26
   CDP-1,2-ditetradecanoylglycerol + H2O -> CMP + 2 H+ + 1,2-ditetradecanoyl-sn-glycerol 3-phosphate  (cytosol)

17. Phosphatidate phosphatase (n-C14:0)
   H2O + 1,2-ditetradecanoyl-sn-glycerol 3-phosphate -> 1,2-Diacyl-sn-glycerol (ditetradecanoyl, n-C14:0) + Phosphate  (cytosol)

18. Diacylglycerol kinase (n-C14:0)
   1,2-Diacyl-sn-glycerol (ditetradecanoyl, n-C14:0) + ATP -> ADP + H+ + 1,2-ditetradecanoyl-sn-glycerol 3-phosphate  (cytosol)
   Genes: WP_090387375.1 or WP_090387581.1

19. Acylphosphatase (C14:0)
   H2O + Tetradecanoyl-phosphate (n-C14:0) -> 2 H+ + Phosphate + Tetradecanoate (n-C14:0)  (cytosol)
   Genes: WP_090385209.1

20. 2-acyl-glycerophospho-ethanolamine acyltransferase (n-C14:0)
   2-Acyl-sn-glycero-3-phosphoethanolamine (n-C14:0) + ATP + Tetradecanoate (n-C14:0) -> AMP + Phosphatidylethanolamine (ditetradecanoyl, n-C14:0) + Diphosphate  (cytosol)
   Genes: WP_090387041.1

21. 2-acyl-glycerophospho-glycerol acyltransferase (n-C14:0)
   2-Acyl-sn-glycero-3-phosphoglycerol (n-C14:0) + ATP + Tetradecanoate (n-C14:0) -> AMP + Phosphatidylglycerol (ditetradecanoyl, n-C14:0) + Diphosphate  (cytosol)
   Genes: WP_090387041.1

22. Acyl-(acyl carrier protein):phosphate acyltransferase (C14:1)
   H+ + Phosphate + Cis-tetradec-7-enoyl-[acyl-carrier protein] (n-C14:1) -> Acyl carrier protein + Tetradecanoyl-phosphate (n-C14:1)  (cytosol)
   Genes: WP_058066290.1 and WP_090387268.1

23. Acyl-phosphate:glycerol-3-phosphate acyltransferase (C14:1)
   Glycerol 3-phosphate + Tetradecanoyl-phosphate (n-C14:1) -> 1-tetradec-7-enoyl-sn-glycerol 3-phosphate + H+ + Phosphate  (cytosol)
   Genes: WP_090377548.1

24. 1-tetradec-7-enoyl-sn-glycerol 3-phosphate O-acyltransferase (n-C14:1), EC 2.3.1.51
   1-tetradec-7-enoyl-sn-glycerol 3-phosphate + Cis-tetradec-7-enoyl-[acyl-carrier protein] (n-C14:1) -> Acyl carrier protein + 1,2-ditetradec-7-enoyl-sn-glycerol 3-phosphate  (cytosol)
   Genes: WP_090382604.1

25. CDP-diacylglycerol synthetase (n-C14:1), EC 2.7.7.41
   CTP + H+ + 1,2-ditetradec-7-enoyl-sn-glycerol 3-phosphate -> CDP-1,2-ditetradec-7-enoylglycerol + Diphosphate  (cytosol)
   Genes: WP_090378713.1

26. CDP-Diacylglycerol pyrophostatase (n-C14:1), EC 3.6.1.26
   CDP-1,2-ditetradec-7-enoylglycerol + H2O -> CMP + 2 H+ + 1,2-ditetradec-7-enoyl-sn-glycerol 3-phosphate  (cytosol)

27. Phosphatidate phosphatase (n-C14:1)
   H2O + 1,2-ditetradec-7-enoyl-sn-glycerol 3-phosphate -> 1,2-Diacyl-sn-glycerol (ditetradec-7-enoyl, n-C14:1) + Phosphate  (cytosol)

28. Diacylglycerol kinase (n-C14:1)
   1,2-Diacyl-sn-glycerol (ditetradec-7-enoyl, n-C14:1) + ATP -> ADP + H+ + 1,2-ditetradec-7-enoyl-sn-glycerol 3-phosphate  (cytosol)
   Genes: WP_090387375.1 or WP_090387581.1

29. Acylphosphatase (C14:1)
   H2O + Tetradecanoyl-phosphate (n-C14:1) -> 2 H+ + Phosphate + Tetradecenoate (n-C14:1)  (cytosol)
   Genes: WP_090385209.1

30. 2-acyl-glycerophospho-ethanolamine acyltransferase (n-C14:1)
   2-Acyl-sn-glycero-3-phosphoethanolamine (n-C14:1) + ATP + Tetradecenoate (n-C14:1) -> AMP + Phosphatidylethanolamine (ditetradec-7-enoyl, n-C14:1) + Diphosphate  (cytosol)
   Genes: WP_090387041.1

31. 2-acyl-glycerophospho-glycerol acyltransferase (n-C14:1)
   2-Acyl-sn-glycero-3-phosphoglycerol (n-C14:1) + ATP + Tetradecenoate (n-C14:1) -> AMP + Phosphatidylglycerol (ditetradec-7-enoyl, n-C14:1) + Diphosphate  (cytosol)
   Genes: WP_090387041.1

32. Acyl-(acyl carrier protein):phosphate acyltransferase (C16:0)
   H+ + Palmitoyl-ACP (n-C16:0ACP) + Phosphate -> Acyl carrier protein + Hexadecanoyl-phosphate (n-C16:0)  (cytosol)
   Genes: WP_058066290.1 and WP_090387268.1

33. Acyl-phosphate:glycerol-3-phosphate acyltransferase (C16:0)
   Glycerol 3-phosphate + Hexadecanoyl-phosphate (n-C16:0) -> 1-hexadecanoyl-sn-glycerol 3-phosphate + H+ + Phosphate  (cytosol)
   Genes: WP_090377548.1

34. 1-hexadecanoyl-sn-glycerol 3-phosphate O-acyltransferase (n-C16:0), EC 2.3.1.51
   1-hexadecanoyl-sn-glycerol 3-phosphate + Palmitoyl-ACP (n-C16:0ACP) -> Acyl carrier protein + 1,2-dihexadecanoyl-sn-glycerol 3-phosphate  (cytosol)
   Genes: WP_090378725.1 or WP_090382604.1 or WP_090385544.1

35. CDP-diacylglycerol synthetase (n-C16:0), EC 2.7.7.41
   CTP + H+ + 1,2-dihexadecanoyl-sn-glycerol 3-phosphate -> CDP-1,2-dihexadecanoylglycerol + Diphosphate  (cytosol)
   Genes: WP_090378713.1 or WP_090383236.1

36. CDPPT160
   CDP-1,2-dihexadecanoylglycerol + Myo-Inositol -> CMP + H+ + Phosphatidyl 1D myo inositol  (cytosol)

37. Phosphatidylglycerol synthase (n-C16:0), EC 2.7.8.5
   CDP-1,2-dihexadecanoylglycerol + Glycerol 3-phosphate -> CMP + H+ + Phosphatidylglycerophosphate (dihexadecanoyl, n-C16:0)  (cytosol)
   Genes: WP_090386427.1

38. Phosphatidylglycerol phosphate phosphatase (n-C16:0), EC 3.1.3.27
   H2O + Phosphatidylglycerophosphate (dihexadecanoyl, n-C16:0) -> Phosphatidylglycerol (dihexadecanoyl, n-C16:0) + Phosphate  (cytosol)
   Genes: WP_090377238.1

39. Phosphatidylserine syntase (n-C16:0), EC 2.7.8.8
   CDP-1,2-dihexadecanoylglycerol + L-Serine -> CMP + H+ + Phosphatidylserine (dihexadecanoyl, n-C16:0)  (cytosol)
   Genes: WP_090376053.1

40. Phosphatidylserine decarboxylase (n-C16:0), EC 4.1.1.65
   H+ + Phosphatidylserine (dihexadecanoyl, n-C16:0) -> CO2 + Phosphatidylethanolamine (dihexadecanoyl, n-C16:0)  (cytosol)
   Genes: WP_090376827.1

41. Acylphosphatase (C16:0)
   H2O + Hexadecanoyl-phosphate (n-C16:0) -> 2 H+ + Hexadecanoate (n-C16:0) + Phosphate  (cytosol)
   Genes: WP_090385209.1

42. 2-acyl-glycerophospho-ethanolamine acyltransferase (n-C16:0), EC 2.3.1.40
   2-Acyl-sn-glycero-3-phosphoethanolamine (n-C16:0) + ATP + Hexadecanoate (n-C16:0) -> AMP + Phosphatidylethanolamine (dihexadecanoyl, n-C16:0) + Diphosphate  (cytosol)
   Genes: WP_090387041.1

43. Acyl-(acyl carrier protein):phosphate acyltransferase (C16:1)
   H+ + Cis-hexadec-9-enoyl-[acyl-carrier protein] (n-C16:1) + Phosphate -> Acyl carrier protein + Hexadecanoyl-phosphate (n-C16:1)  (cytosol)
   Genes: WP_058066290.1 and WP_090387268.1

44. Acyl-phosphate:glycerol-3-phosphate acyltransferase (C16:1)
   Glycerol 3-phosphate + Hexadecanoyl-phosphate (n-C16:1) -> 1-hexadec-9-enoyl-sn-glycerol 3-phosphate + H+ + Phosphate  (cytosol)
   Genes: WP_090377548.1

45. 1-hexadec-7-enoyl-sn-glycerol 3-phosphate O-acyltransferase (n-C16:1), EC 2.3.1.51
   1-hexadec-9-enoyl-sn-glycerol 3-phosphate + Cis-hexadec-9-enoyl-[acyl-carrier protein] (n-C16:1) -> Acyl carrier protein + 1,2-dihexadec-9-enoyl-sn-glycerol 3-phosphate  (cytosol)
   Genes: WP_090382604.1 or WP_090385544.1

46. CDP-diacylglycerol synthetase (n-C16:1), EC 2.7.7.41
   CTP + H+ + 1,2-dihexadec-9-enoyl-sn-glycerol 3-phosphate -> CDP-1,2-dihexadec-9-enoylglycerol + Diphosphate  (cytosol)
   Genes: WP_090378713.1 or WP_090383236.1

47. Phosphatidylglycerol synthase (n-C16:1), EC 2.7.8.5
   CDP-1,2-dihexadec-9-enoylglycerol + Glycerol 3-phosphate -> CMP + H+ + Phosphatidylglycerophosphate (dihexadec-9-enoyl, n-C16:1)  (cytosol)
   Genes: WP_090386427.1

48. Phosphatidylglycerol phosphate phosphatase (n-C16:1), EC 3.1.3.27
   H2O + Phosphatidylglycerophosphate (dihexadec-9-enoyl, n-C16:1) -> Phosphatidylglycerol (dihexadec-9-enoyl, n-C16:1) + Phosphate  (cytosol)
   Genes: WP_090377238.1

49. Phosphatidylserine syntase (n-C16:1), EC 2.7.8.8
   CDP-1,2-dihexadec-9-enoylglycerol + L-Serine -> CMP + H+ + Phosphatidylserine (dihexadec-9-enoyl, n-C16:1)  (cytosol)
   Genes: WP_090376053.1

50. Phosphatidylserine decarboxylase (n-C16:1), EC 4.1.1.65
   H+ + Phosphatidylserine (dihexadec-9-enoyl, n-C16:1) -> CO2 + Phosphatidylethanolamine (dihexadec-9enoyl, n-C16:1)  (cytosol)
   Genes: WP_090376827.1

51. Phosphatidate phosphatase (n-C16:1)
   H2O + 1,2-dihexadec-9-enoyl-sn-glycerol 3-phosphate -> 1,2-Diacyl-sn-glycerol (dihexadec-9-enoyl, n-C16:1) + Phosphate  (cytosol)

52. Diacylglycerol kinase (n-C16:1)
   1,2-Diacyl-sn-glycerol (dihexadec-9-enoyl, n-C16:1) + ATP -> ADP + H+ + 1,2-dihexadec-9-enoyl-sn-glycerol 3-phosphate  (cytosol)
   Genes: WP_090387375.1 or WP_090387581.1

53. Acylphosphatase (C16:1)
   H2O + Hexadecanoyl-phosphate (n-C16:1) -> 2 H+ + Hexadecenoate (n-C16:1) + Phosphate  (cytosol)
   Genes: WP_090385209.1

54. Acyl-(acyl carrier protein):phosphate acyltransferase (C18:0)
   H+ + Octadecanoyl-ACP (n-C18:0ACP) + Phosphate -> Acyl carrier protein + Octadecanoyl-phosphate (n-C18:0)  (cytosol)
   Genes: WP_058066290.1 and WP_090387268.1

55. Acyl-phosphate:glycerol-3-phosphate acyltransferase (C18:0)
   Glycerol 3-phosphate + Octadecanoyl-phosphate (n-C18:0) -> 1-octadecanoyl-sn-glycerol 3-phosphate + H+ + Phosphate  (cytosol)
   Genes: WP_090377548.1

56. 1-octadecanoyl-sn-glycerol 3-phosphate O-acyltransferase (n-C18:0), EC 2.3.1.51
   1-octadecanoyl-sn-glycerol 3-phosphate + Octadecanoyl-ACP (n-C18:0ACP) -> Acyl carrier protein + 1,2-dioctadecanoyl-sn-glycerol 3-phosphate  (cytosol)
   Genes: WP_090382604.1 or WP_090385544.1

57. CDP-diacylglycerol synthetase (n-C18:0), EC 2.7.7.41
   CTP + H+ + 1,2-dioctadecanoyl-sn-glycerol 3-phosphate -> CDP-1,2-dioctadecanoylglycerol + Diphosphate  (cytosol)
   Genes: WP_090378713.1 or WP_090383236.1

58. Phosphatidylglycerol synthase (n-C18:0), EC 2.7.8.5
   CDP-1,2-dioctadecanoylglycerol + Glycerol 3-phosphate -> CMP + H+ + Phosphatidylglycerophosphate (dioctadecanoyl, n-C18:0)  (cytosol)
   Genes: WP_090386427.1

59. Phosphatidylglycerol phosphate phosphatase (n-C18:0), EC 3.1.3.27
   H2O + Phosphatidylglycerophosphate (dioctadecanoyl, n-C18:0) -> Phosphatidylglycerol (dioctadecanoyl, n-C18:0) + Phosphate  (cytosol)
   Genes: WP_090377238.1

60. Phosphatidylserine syntase (n-C18:0), EC 2.7.8.8
   CDP-1,2-dioctadecanoylglycerol + L-Serine -> CMP + H+ + Phosphatidylserine (dioctadecanoyl, n-C18:0)  (cytosol)
   Genes: WP_090376053.1

61. Phosphatidylserine decarboxylase (n-C18:0), EC 4.1.1.65
   H+ + Phosphatidylserine (dioctadecanoyl, n-C18:0) -> CO2 + Phosphatidylethanolamine (dioctadecanoyl, n-C18:0)  (cytosol)
   Genes: WP_090376827.1

62. Phosphatidate phosphatase (n-C18:0)
   H2O + 1,2-dioctadecanoyl-sn-glycerol 3-phosphate -> 1,2-Diacyl-sn-glycerol (dioctadecanoyl, n-C18:0) + Phosphate  (cytosol)

63. Diacylglycerol kinase (n-C18:0)
   1,2-Diacyl-sn-glycerol (dioctadecanoyl, n-C18:0) + ATP -> ADP + H+ + 1,2-dioctadecanoyl-sn-glycerol 3-phosphate  (cytosol)
   Genes: WP_090387375.1 or WP_090387581.1

64. Acylphosphatase (C18:0)
   H2O + Octadecanoyl-phosphate (n-C18:0) -> 2 H+ + Octadecanoate (n-C18:0) + Phosphate  (cytosol)
   Genes: WP_090385209.1

65. 2-acyl-glycerophospho-ethanolamine acyltransferase (n-C18:0), EC 2.3.1.40
   2-Acyl-sn-glycero-3-phosphoethanolamine (n-C18:0) + ATP + Octadecanoate (n-C18:0) -> AMP + Phosphatidylethanolamine (dioctadecanoyl, n-C18:0) + Diphosphate  (cytosol)
   Genes: WP_090387041.1

66. Acyl-(acyl carrier protein):phosphate acyltransferase (C18:1)
   H+ + Cis-octadec-11-enoyl-[acyl-carrier protein] (n-C18:1) + Phosphate -> Acyl carrier protein + Octadecanoyl-phosphate (n-C18:1)  (cytosol)
   Genes: WP_058066290.1 and WP_090387268.1

67. Acyl-phosphate:glycerol-3-phosphate acyltransferase (C18:1)
   Glycerol 3-phosphate + Octadecanoyl-phosphate (n-C18:1) -> 1-octadec-11-enoyl-sn-glycerol 3-phosphate + H+ + Phosphate  (cytosol)
   Genes: WP_090377548.1

68. 1-octadec-7-enoyl-sn-glycerol 3-phosphate O-acyltransferase (n-C18:1), EC 2.3.1.51
   1-octadec-11-enoyl-sn-glycerol 3-phosphate + Cis-octadec-11-enoyl-[acyl-carrier protein] (n-C18:1) -> Acyl carrier protein + 1,2-dioctadec-11-enoyl-sn-glycerol 3-phosphate  (cytosol)
   Genes: WP_090382604.1 or WP_090385544.1

69. CDP-diacylglycerol synthetase (n-C18:1), EC 2.7.7.41
   CTP + H+ + 1,2-dioctadec-11-enoyl-sn-glycerol 3-phosphate -> CDP-1,2-dioctadec-11-enoylglycerol + Diphosphate  (cytosol)
   Genes: WP_090378713.1 or WP_090383236.1

70. Phosphatidylglycerol synthase (n-C18:1), EC 2.7.8.5
   CDP-1,2-dioctadec-11-enoylglycerol + Glycerol 3-phosphate -> CMP + H+ + Phosphatidylglycerophosphate (dioctadec-11-enoyl, n-C18:1)  (cytosol)
   Genes: WP_090386427.1

71. Phosphatidylglycerol phosphate phosphatase (n-C18:1), EC 3.1.3.27
   H2O + Phosphatidylglycerophosphate (dioctadec-11-enoyl, n-C18:1) -> Phosphatidylglycerol (dioctadec-11-enoyl, n-C18:1) + Phosphate  (cytosol)
   Genes: WP_090377238.1

72. Phosphatidylserine syntase (n-C18:1), EC 2.7.8.8
   CDP-1,2-dioctadec-11-enoylglycerol + L-Serine -> CMP + H+ + Phosphatidylserine (dioctadec-11-enoyl, n-C18:1)  (cytosol)
   Genes: WP_090376053.1

73. Phosphatidylserine decarboxylase (n-C18:1), EC 4.1.1.65
   H+ + Phosphatidylserine (dioctadec-11-enoyl, n-C18:1) -> CO2 + Phosphatidylethanolamine (dioctadec-11-enoyl, n-C18:1)  (cytosol)
   Genes: WP_090376827.1

74. Acylphosphatase (C18:1)
   H2O + Octadecanoyl-phosphate (n-C18:1) -> 2 H+ + Octadecenoate (n-C18:1) + Phosphate  (cytosol)
   Genes: WP_090385209.1

75. Diacylglycerol kinase (n-C16:0), EC 2.7.1.107
   1,2-Diacyl-sn-glycerol (dihexadecanoyl, n-C16:0) + ATP -> ADP + H+ + 1,2-dihexadecanoyl-sn-glycerol 3-phosphate  (cytosol)
   Genes: WP_090387375.1 or WP_090387581.1

76. Diacylglycerol kinase (n-C18:1)
   1,2-Diacyl-sn-glycerol (dioctadec-11-enoyl, n-C18:1) + ATP -> ADP + H+ + 1,2-dioctadec-11-enoyl-sn-glycerol 3-phosphate  (cytosol)
   Genes: WP_090387375.1 or WP_090387581.1

77. Lysophospholipase L2 (2-acylglycerophosphoethanolamine, n-C16:0), EC 3.1.1.5
   2-Acyl-sn-glycero-3-phosphoethanolamine (n-C16:0) + H2O -> Sn-Glycero-3-phosphoethanolamine + H+ + Hexadecanoate (n-C16:0)  (cytosol)
   Genes: WP_090383140.1

78. Glycerophosphodiester phosphodiesterase (Glycerophosphoethanolamine), EC 3.1.4.46
   Sn-Glycero-3-phosphoethanolamine + H2O -> Ethanolamine + Glycerol 3-phosphate + H+  (cytosol)
   Genes: WP_090376155.1 or WP_090380220.1 or WP_090387307.1

79. Glycerol-3-phosphate acyltransferase (C12:0), EC 2.3.1.15
   Dodecanoyl-ACP (n-C12:0ACP) + Glycerol 3-phosphate -> 1-dodecanoyl-sn-glycerol 3-phosphate + Acyl carrier protein  (cytosol)
   Genes: WP_090375472.1

80. Glycerol-3-phosphate acyltransferase (C16:0), EC 2.3.1.15
   Glycerol 3-phosphate + Palmitoyl-ACP (n-C16:0ACP) -> 1-hexadecanoyl-sn-glycerol 3-phosphate + Acyl carrier protein  (cytosol)
   Genes: WP_090375472.1

81. Glycerol-3-phosphate acyltransferase (C16:1), EC 2.3.1.15
   Glycerol 3-phosphate + Cis-hexadec-9-enoyl-[acyl-carrier protein] (n-C16:1) -> 1-hexadec-9-enoyl-sn-glycerol 3-phosphate + Acyl carrier protein  (cytosol)
   Genes: WP_090375472.1

82. Glycerol-3-phosphate acyltransferase (C18:0), EC 2.3.1.15
   Glycerol 3-phosphate + Octadecanoyl-ACP (n-C18:0ACP) -> 1-octadecanoyl-sn-glycerol 3-phosphate + Acyl carrier protein  (cytosol)
   Genes: WP_090375472.1

83. Glycerol-3-phosphate acyltransferase (C18:1), EC 2.3.1.15
   Glycerol 3-phosphate + Cis-octadec-11-enoyl-[acyl-carrier protein] (n-C18:1) -> 1-octadec-11-enoyl-sn-glycerol 3-phosphate + Acyl carrier protein  (cytosol)
   Genes: WP_090375472.1

84. Glycerol-3-phosphate dehydrogenase (NAD), EC 1.1.1.94
   Glycerol 3-phosphate + Nicotinamide adenine dinucleotide <-> Dihydroxyacetone phosphate + H+ + Nicotinamide adenine dinucleotide - reduced  (cytosol)
   Genes: WP_090379501.1

85. Lysophospholipase L2 (2-acylglycerophosphoethanolamine, n-C18:0), EC 3.1.1.5
   2-Acyl-sn-glycero-3-phosphoethanolamine (n-C18:0) + H2O -> Sn-Glycero-3-phosphoethanolamine + H+ + Octadecanoate (n-C18:0)  (cytosol)
   Genes: WP_090383140.1

86. Phosphatidylglycerol phosphate phosphatase (periplasm, n-C14:0), EC 3.1.3.27
   H2O + Phosphatidylglycerophosphate (didodecanoyl, n-C12:0) -> Phosphatidylglycerol (didodecanoyl, n-C12:0) + Phosphate  (periplasm)
   Genes: WP_090377238.1

87. Cardiolipin synthase (periplasmic, n-C12:0)
   2 Phosphatidylglycerol (didodecanoyl, n-C12:0) <-> Cardiolipin (tetradodecanoyl, n-C12:0) + Glycerol  (periplasm)
   Genes: WP_090382629.1

88. Cardiolipin hydrolase (periplasm, n-C12:0)
   Cardiolipin (tetradodecanoyl, n-C12:0) + H2O -> H+ + 1,2-didodecanoyl-sn-glycerol 3-phosphate + Phosphatidylglycerol (didodecanoyl, n-C12:0)  (periplasm)

89. Phospholipase A2 (phosphatidate, n-C12:0) (periplasm), EC 3.1.1.4
   H2O + 1,2-didodecanoyl-sn-glycerol 3-phosphate -> 1-dodecanoyl-sn-glycerol 3-phosphate + Dodecanoate (n-C12:0) + H+  (periplasm)

90. Lysophospholipase L1 (2-acylglycerophosphotidate, n-C12:0) (periplasm), EC 3.1.1.5
   1-dodecanoyl-sn-glycerol 3-phosphate + H2O -> Dodecanoate (n-C12:0) + Glycerol 3-phosphate + H+  (periplasm)
   Genes: WP_090386832.1

91. Cardiolipin synthase (periplasmic, n-C16:0)
   2 Phosphatidylglycerol (dihexadecanoyl, n-C16:0) <-> Cardiolipin (tetrahexadecanoyl, n-C16:0) + Glycerol  (periplasm)
   Genes: WP_090382629.1

92. Cardiolipin hydrolase (periplasm, n-C16:0)
   Cardiolipin (tetrahexadecanoyl, n-C16:0) + H2O -> H+ + 1,2-dihexadecanoyl-sn-glycerol 3-phosphate + Phosphatidylglycerol (dihexadecanoyl, n-C16:0)  (periplasm)

93. Phospholipase A2 (phosphatidate, n-C16:0) (periplasm), EC 3.1.1.4
   H2O + 1,2-dihexadecanoyl-sn-glycerol 3-phosphate -> 1-hexadecanoyl-sn-glycerol 3-phosphate + H+ + Hexadecanoate (n-C16:0)  (periplasm)

94. Lysophospholipase L1 (2-acylglycerophosphotidate, n-C16:0) (periplasm), EC 3.1.1.5
   1-hexadecanoyl-sn-glycerol 3-phosphate + H2O -> Glycerol 3-phosphate + H+ + Hexadecanoate (n-C16:0)  (periplasm)
   Genes: WP_090386832.1

95. Cardiolipin synthase (periplasmic, n-C16:1)
   2 Phosphatidylglycerol (dihexadec-9-enoyl, n-C16:1) <-> Cardiolipin (tetrahexadec-9-enoyl, n-C16:1) + Glycerol  (periplasm)
   Genes: WP_090382629.1

96. Cardiolipin hydrolase (periplasm, n-C16:1)
   Cardiolipin (tetrahexadec-9-enoyl, n-C16:1) + H2O -> H+ + 1,2-dihexadec-9-enoyl-sn-glycerol 3-phosphate + Phosphatidylglycerol (dihexadec-9-enoyl, n-C16:1)  (periplasm)

97. Phospholipase A2 (phosphatidate, n-C16:1) (periplasm)
   H2O + 1,2-dihexadec-9-enoyl-sn-glycerol 3-phosphate -> 1-hexadec-9-enoyl-sn-glycerol 3-phosphate + H+ + Hexadecenoate (n-C16:1)  (periplasm)

98. Lysophospholipase L1 (2-acylglycerophosphotidate, n-C16:1) (periplasm)
   1-hexadec-9-enoyl-sn-glycerol 3-phosphate + H2O -> Glycerol 3-phosphate + H+ + Hexadecenoate (n-C16:1)  (periplasm)
   Genes: WP_090386832.1

99. Cardiolipin synthase (periplasmic, n-C18:0)
   2 Phosphatidylglycerol (dioctadecanoyl, n-C18:0) <-> Cardiolipin (tetraoctadecanoyl, n-C18:0) + Glycerol  (periplasm)
   Genes: WP_090382629.1

100. Cardiolipin hydrolase (periplasm, n-C18:0)
   Cardiolipin (tetraoctadecanoyl, n-C18:0) + H2O -> H+ + 1,2-dioctadecanoyl-sn-glycerol 3-phosphate + Phosphatidylglycerol (dioctadecanoyl, n-C18:0)  (periplasm)

101. Phospholipase A2 (phosphatidate, n-C18:0) (periplasm), EC 3.1.1.4
   H2O + 1,2-dioctadecanoyl-sn-glycerol 3-phosphate -> 1-octadecanoyl-sn-glycerol 3-phosphate + H+ + Octadecanoate (n-C18:0)  (periplasm)

102. Lysophospholipase L1 (2-acylglycerophosphotidate, n-C18:0) (periplasm), EC 3.1.1.5
   1-octadecanoyl-sn-glycerol 3-phosphate + H2O -> Glycerol 3-phosphate + H+ + Octadecanoate (n-C18:0)  (periplasm)
   Genes: WP_090386832.1

103. Cardiolipin synthase (periplasmic, n-C18:1)
   2 Phosphatidylglycerol (dioctadec-11-enoyl, n-C18:1) <-> Cardiolipin (tetraoctadec-11-enoyl, n-C18:1) + Glycerol  (periplasm)
   Genes: WP_090382629.1

104. Cardiolipin hydrolase (periplasm, n-C18:1)
   Cardiolipin (tetraoctadec-11-enoyl, n-C18:1) + H2O -> H+ + 1,2-dioctadec-11-enoyl-sn-glycerol 3-phosphate + Phosphatidylglycerol (dioctadec-11-enoyl, n-C18:1)  (periplasm)

105. Phosphatidate phosphatase (periplasmic, n-C18:1)
   H2O + 1,2-dioctadec-11-enoyl-sn-glycerol 3-phosphate -> 1,2-Diacyl-sn-glycerol (dioctadec-11-enoyl, n-C18:1) + Phosphate  (periplasm)

106. Phospholipase A2 (phosphatidate, n-C18:1) (periplasm)
   H2O + 1,2-dioctadec-11-enoyl-sn-glycerol 3-phosphate -> 1-octadec-11-enoyl-sn-glycerol 3-phosphate + H+ + Octadecenoate (n-C18:1)  (periplasm)

107. Lysophospholipase L1 (2-acylglycerophosphotidate, n-C18:1) (periplasm)
   1-octadec-11-enoyl-sn-glycerol 3-phosphate + H2O -> Glycerol 3-phosphate + H+ + Octadecenoate (n-C18:1)  (periplasm)
   Genes: WP_090386832.1

108. Phosphatidylglycerol phosphate phosphatase (periplasm, n-C16:0), EC 3.1.3.27
   H2O + Phosphatidylglycerophosphate (dihexadecanoyl, n-C16:0) -> Phosphatidylglycerol (dihexadecanoyl, n-C16:0) + Phosphate  (periplasm)
   Genes: WP_090377238.1

109. Phosphatidylglycerol phosphate phosphatase (periplasm, n-C16:1), EC 3.1.3.27
   H2O + Phosphatidylglycerophosphate (dihexadec-9-enoyl, n-C16:1) -> Phosphatidylglycerol (dihexadec-9-enoyl, n-C16:1) + Phosphate  (periplasm)
   Genes: WP_090377238.1

110. Phosphatidylglycerol phosphate phosphatase (periplasm, n-C18:0), EC 3.1.3.27
   H2O + Phosphatidylglycerophosphate (dioctadecanoyl, n-C18:0) -> Phosphatidylglycerol (dioctadecanoyl, n-C18:0) + Phosphate  (periplasm)
   Genes: WP_090377238.1

111. Phosphatidylglycerol phosphate phosphatase (periplasm, n-C18:1), EC 3.1.3.27
   H2O + Phosphatidylglycerophosphate (dioctadec-11-enoyl, n-C18:1) -> Phosphatidylglycerol (dioctadec-11-enoyl, n-C18:1) + Phosphate  (periplasm)
   Genes: WP_090377238.1

112. Phospholipase A1 (phosphatidylethanolamine, n-C14:0) (periplasm)
   H2O + Phosphatidylethanolamine (ditetradecanoyl, n-C14:0) -> 2-Acyl-sn-glycero-3-phosphoethanolamine (n-C14:0) + H+ + Tetradecanoate (n-C14:0)  (periplasm)

113. Phospholipase A1 (phosphatidylethanolamine, n-C14:1) (periplasm)
   H2O + Phosphatidylethanolamine (ditetradec-7-enoyl, n-C14:1) -> 2-Acyl-sn-glycero-3-phosphoethanolamine (n-C14:1) + H+ + Tetradecenoate (n-C14:1)  (periplasm)

114. Phospholipase A1 (phosphatidylglycerol, n-C14:0) (periplasm)
   H2O + Phosphatidylglycerol (ditetradecanoyl, n-C14:0) -> 2-Acyl-sn-glycero-3-phosphoglycerol (n-C14:0) + H+ + Tetradecanoate (n-C14:0)  (periplasm)

115. Phospholipase A1 (phosphatidylglycerol, n-C14:1) (periplasm)
   H2O + Phosphatidylglycerol (ditetradec-7-enoyl, n-C14:1) -> 2-Acyl-sn-glycero-3-phosphoglycerol (n-C14:1) + H+ + Tetradecenoate (n-C14:1)  (periplasm)

116. Phospholipase A2 (phosphatidate, n-C14:0) (periplasm), EC 3.1.1.4
   H2O + 1,2-ditetradecanoyl-sn-glycerol 3-phosphate -> 1-tetradecanoyl-sn-glycerol 3-phosphate + H+ + Tetradecanoate (n-C14:0)  (periplasm)

117. Lysophospholipase L1 (2-acylglycerophosphotidate, n-C14:0) (periplasm), EC 3.1.1.5
   1-tetradecanoyl-sn-glycerol 3-phosphate + H2O -> Glycerol 3-phosphate + H+ + Tetradecanoate (n-C14:0)  (periplasm)
   Genes: WP_090386832.1

118. Phospholipase A2 (phosphatidate, n-C14:1) (periplasm), EC 3.1.1.4
   H2O + 1,2-ditetradec-7-enoyl-sn-glycerol 3-phosphate -> 1-tetradec-7-enoyl-sn-glycerol 3-phosphate + H+ + Tetradecenoate (n-C14:1)  (periplasm)

119. Lysophospholipase L1 (2-acylglycerophosphotidate, n-C14:1) (periplasm), EC 3.1.1.5
   1-tetradec-7-enoyl-sn-glycerol 3-phosphate + H2O -> Glycerol 3-phosphate + H+ + Tetradecenoate (n-C14:1)  (periplasm)
   Genes: WP_090386832.1

120. Phospholipase A2 (phosphatidylethanolamine, n-C12:0) (periplasm)
   H2O + Phosphatidylethanolamine (didodecanoyl, n-C12:0) -> 1-Acyl-sn-glycero-3-phosphoethanolamine (n-C12:0) + Dodecanoate (n-C12:0) + H+  (periplasm)

121. Lysophospholipase L1 (2-acylglycerophosphoethanolamine, n-C12:0) (periplasm)
   1-Acyl-sn-glycero-3-phosphoethanolamine (n-C12:0) + H2O -> Dodecanoate (n-C12:0) + Sn-Glycero-3-phosphoethanolamine + H+  (periplasm)
   Genes: WP_090386832.1

122. Phospholipase A2 (phosphatidylethanolamine, n-C16:0) (periplasm)
   H2O + Phosphatidylethanolamine (dihexadecanoyl, n-C16:0) -> 1-Acyl-sn-glycero-3-phosphoethanolamine (n-C16:0) + H+ + Hexadecanoate (n-C16:0)  (periplasm)

123. Lysophospholipase L1 (2-acylglycerophosphoethanolamine, n-C16:0) (periplasm)
   1-Acyl-sn-glycero-3-phosphoethanolamine (n-C16:0) + H2O -> Sn-Glycero-3-phosphoethanolamine + H+ + Hexadecanoate (n-C16:0)  (periplasm)
   Genes: WP_090386832.1

124. Phospholipase A2 (phosphatidylethanolamine, n-C16:1) (periplasm)
   H2O + Phosphatidylethanolamine (dihexadec-9enoyl, n-C16:1) -> 1-Acyl-sn-glycero-3-phosphoethanolamine (n-C16:1) + H+ + Hexadecenoate (n-C16:1)  (periplasm)

125. Lysophospholipase L1 (2-acylglycerophosphoethanolamine, n-C16:1) (periplasm)
   1-Acyl-sn-glycero-3-phosphoethanolamine (n-C16:1) + H2O -> Sn-Glycero-3-phosphoethanolamine + H+ + Hexadecenoate (n-C16:1)  (periplasm)
   Genes: WP_090386832.1

126. Phospholipase A2 (phosphatidylethanolamine, n-C18:0) (periplasm)
   H2O + Phosphatidylethanolamine (dioctadecanoyl, n-C18:0) -> 1-Acyl-sn-glycero-3-phosphoethanolamine (n-C18:0) + H+ + Octadecanoate (n-C18:0)  (periplasm)

127. Lysophospholipase L1 (2-acylglycerophosphoethanolamine, n-C18:0) (periplasm)
   1-Acyl-sn-glycero-3-phosphoethanolamine (n-C18:0) + H2O -> Sn-Glycero-3-phosphoethanolamine + H+ + Octadecanoate (n-C18:0)  (periplasm)
   Genes: WP_090386832.1

128. Phospholipase A2 (phosphatidylethanolamine, n-C18:1) (periplasm)
   H2O + Phosphatidylethanolamine (dioctadec-11-enoyl, n-C18:1) -> 1-Acyl-sn-glycero-3-phosphoethanolamine (n-C18:1) + H+ + Octadecenoate (n-C18:1)  (periplasm)

129. Lysophospholipase L1 (2-acylglycerophosphoethanolamine, n-C18:1) (periplasm)
   1-Acyl-sn-glycero-3-phosphoethanolamine (n-C18:1) + H2O -> Sn-Glycero-3-phosphoethanolamine + H+ + Octadecenoate (n-C18:1)  (periplasm)
   Genes: WP_090386832.1